Protein modification > phosphorylation > CAMK protein kinase superfamily > SNF1-related protein kinase (SnRK2)
Setaria viridis, MapMan bin assignment (PLAZA 5.0)

Identifier: 18.4.5.2
Parent bin: Protein modification > phosphorylation > CAMK protein kinase superfamily

Genes assigned to this bin (11):
- LOC117838614 (serine/threonine-protein kinase SAPK10)
- LOC117864180 (serine/threonine-protein kinase SAPK7)
- LOC117840674 (serine/threonine-protein kinase SAPK3)
- LOC117849968 (serine/threonine-protein kinase SAPK4)
- LOC117839584 (serine/threonine-protein kinase SAPK8)
- LOC117858990 (serine/threonine-protein kinase SAPK7)
- LOC117847524 (serine/threonine-protein kinase SAPK9)
- LOC117842756 (serine/threonine-protein kinase SAPK2)
- LOC117840645 (serine/threonine-protein kinase SAPK1)
- LOC117849651 (serine/threonine-protein kinase SAPK5)
- LOC117856734 (serine/threonine-protein kinase SAPK4)
